FAD biosynthesis in Actinophytocola xinjiangensis

Class: Cofactor biosynthesis. Proteins placed by automatic annotation (unreviewed entries).

Sub-pathway: FAD from FMN
Step 1 of 1: FAD synthase (EC 2.7.7.2); riboflavin kinase (EC 2.7.1.26). Genes: BLA60_36235 (A0A7Z0WG51)
  FMN + ATP + H(+) = FAD + diphosphate [RHEA:17237]
  riboflavin + ATP = FMN + ADP + H(+) [RHEA:14357]
